Phospholipid metabolism in Methanolobus zinderi

Class: Lipid metabolism. Proteins placed by automatic annotation (unreviewed entries).

Member: archaetidylinositol phosphate synthase (EC 2.7.8.39). Genes: HWN40_05465 (A0A7D5E677)
  CDP-2,3-bis-O-(phytanyl)-sn-glycerol + 1D-myo-inositol 3-phosphate = saturated 1-archaetidyl-1D-myo-inositol 3-phosphate + CMP + H(+) [RHEA:36823]
